N(7)-methylguanine-tRNA biosynthesis in Tetranychus urticae

Class: tRNA modification. Proteins placed by automatic annotation (unreviewed entries).

Member: tRNA (guanine(46)-N(7))-methyltransferase (EC 2.1.1.33). Genes: 107360404 (T1K6A1)
  guanosine(46) in tRNA + S-adenosyl-L-methionine = N(7)-methylguanosine(46) in tRNA + S-adenosyl-L-homocysteine [RHEA:42708]
Other members. Genes: 107368774 (T1KZ87)
